Organism: Homo sapiens
Evidence: text mining, prediction, high-throughput screens or automatic expansion of pathway diagrams; not curated as such by hand

Text-mined or predicted regulation:
- AR (Androgen receptor) induces transcription of [this gene product] [ExTRI; PMID 23814488]
- Transcription factors without a cited paper, each regulates transcription of [this gene product]: CEBPA [PAZAR, DoRothEA confidence D]

Intercellular roles and location: adhesion, cell adhesion, cell surface, plasma membrane, plasma membrane transmembrane, transmembrane, transmembrane predicted

Target: PCDH11Y
Identifier: Q9BZA8
Protein name: Protocadherin-11 Y-linked